Pathway: Exopolysaccharide biosynthesis - Thermodesulfobium acidiphilum
KEGG pathway taci00543
Organism: Thermodesulfobium acidiphilum (Prokaryotes > Bacteria > Thermodesulfobiota > Thermodesulfobium)
Genes are placed on KEGG's reference pathway by orthology. The organism may not use every step.
Only part of this genome's gene assignments is listed here.
Class: Metabolism > Glycan biosynthesis and metabolism

Extracellular polysaccharides or exopolysaccharides (EPS) are diverse macromolecules synthesized by microorganisms and secreted into the surrounding environment. Major parts of biofilms for bacterial communities are formed by exopolysaccharides, such as colonic acid, alginate, Psl polysaccharide, poly-N-acetyl-glucosamine and vibrio polysaccharide. Other examples of EPSs include amylovoran and stewartan in plant-pathogenic bacteria, as well as industrially used xanthan.

## Genes
  TDSAC_0704: serine O-acetyltransferase [K00640; EC 2.3.1.30]
  TDSAC_0556: UDP-GlcNAc:undecaprenyl-phosphate GlcNAc-1-phosphate transferase [K02851; EC 2.7.8.33, 2.7.8.35]
  TDSAC_1021: poly-beta-1,6-N-acetyl-D-glucosamine synthase [K11936; EC 2.4.1.-]
